Peptidoglycan biosynthesis - Fructilactobacillus myrtifloralis
KEGG pathway fmt00550
Organism: Fructilactobacillus myrtifloralis (Prokaryotes > Bacteria > Bacilli > Fructilactobacillus)
Derived from the reference map by orthology, which does not show that the pathway is active here.
Only part of this genome's gene assignments is listed here.
Class: Metabolism > Glycan biosynthesis and metabolism

Reactions
  UDP-N-acetyl-alpha-D-glucosamine => UDP-N-acetyl-3-(1-carboxyvinyl)-D-glucosamine. Phosphoenolpyruvate + UDP-N-acetyl-alpha-D-glucosamine <=> UDP-N-acetyl-3-(1-carboxyvinyl)-D-glucosamine + Orthophosphate (R00660, EC 2.5.1.7). Catalysed by UDP-N-acetylglucosamine 1-carboxyvinyltransferase: M3M35_06115.
  UDP-N-acetyl-3-(1-carboxyvinyl)-D-glucosamine => UDP-N-acetylmuramate. UDP-N-acetylmuramate + NAD+ <=> UDP-N-acetyl-3-(1-carboxyvinyl)-D-glucosamine + NADH + H+ (R03191, EC 1.3.1.98). Catalysed by UDP-N-acetylmuramate dehydrogenase: murB (M3M35_06735).
  UDP-N-acetylmuramate => UDP-N-acetylmuramoyl-L-alanine. ATP + UDP-N-acetylmuramate + L-Alanine <=> ADP + Orthophosphate + UDP-N-acetylmuramoyl-L-alanine (R03193, EC 6.3.2.8). Catalysed by UDP-N-acetylmuramate--alanine ligase: murC (M3M35_00815).
  UDP-N-acetylmuramoyl-L-alanine => UDP-N-acetylmuramoyl-L-alanyl-D-glutamate. ATP + UDP-N-acetylmuramoyl-L-alanine + D-Glutamate <=> ADP + Orthophosphate + UDP-N-acetylmuramoyl-L-alanyl-D-glutamate (R02783, EC 6.3.2.9). Catalysed by UDP-N-acetylmuramoylalanine--D-glutamate ligase: murD (M3M35_02345).
  UDPMurNAc(oyl-L-Ala-D-gamma-Glu-L-Lys-D-Ala-D-Ala) + di-trans,poly-cis-Undecaprenyl phosphate => MurAc(oyl-L-Ala-D-gamma-Glu-L-Lys-D-Ala-D-Ala)-diphospho-undecaprenol. UDPMurNAc(oyl-L-Ala-D-gamma-Glu-L-Lys-D-Ala-D-Ala) + di-trans,poly-cis-Undecaprenyl phosphate <=> UMP + MurAc(oyl-L-Ala-D-gamma-Glu-L-Lys-D-Ala-D-Ala)-diphospho-undecaprenol (R05629, EC 2.7.8.13). Catalysed by phospho-N-acetylmuramoyl-pentapeptide-transferase: mraY (M3M35_02350).
  MurAc(oyl-L-Ala-D-gamma-Glu-L-Lys-D-Ala-D-Ala)-diphospho-undecaprenol => Undecaprenyl-diphospho-N-acetylmuramoyl-(N-acetylglucosamine)-L-alanyl-gamma-D-glutamyl-L-lysyl-D-alanyl-D-alanine. MurAc(oyl-L-Ala-D-gamma-Glu-L-Lys-D-Ala-D-Ala)-diphospho-undecaprenol + UDP-N-acetyl-alpha-D-glucosamine <=> Undecaprenyl-diphospho-N-acetylmuramoyl-(N-acetylglucosamine)-L-alanyl-gamma-D-glutamyl-L-lysyl-D-alanyl-D-alanine + UDP (R05662, EC 2.4.1.227). Catalysed by UDP-N-acetylglucosamine--N-acetylmuramyl-(pentapeptide) pyrophosphoryl-undecaprenol N-acetylglucosamine transferase: murG (M3M35_02340).
  Undecaprenyl-diphospho-N-acetylmuramoyl-(N-acetylglucosamine)-L-alanyl-gamma-D-glutamyl-L-lysyl-D-alanyl-D-alanine => Undecaprenyl-diphospho-N-acetylmuramoyl-(N-acetylglucosamine)-L-alanyl-D-isoglutaminyl-L-lysyl-D-alanyl-D-alanine. ATP + Undecaprenyl-diphospho-N-acetylmuramoyl-(N-acetylglucosamine)-L-alanyl-gamma-D-glutamyl-L-lysyl-D-alanyl-D-alanine + Ammonia <=> ADP + Orthophosphate + Undecaprenyl-diphospho-N-acetylmuramoyl-(N-acetylglucosamine)-L-alanyl-D-isoglutaminyl-L-lysyl-D-alanyl-D-alanine (R05030, EC 6.3.5.13). Catalysed by lipid II isoglutaminyl synthase (glutamine-hydrolysing): M3M35_00190; lipid II isoglutaminyl synthase (glutamine-hydrolysing): M3M35_00195.
  UDP-N-acetylmuramoyl-L-alanyl-D-glutamyl-6-carboxy-L-lysyl-D-alanyl-D-alanine + di-trans,poly-cis-Undecaprenyl phosphate => Undecaprenyl-diphospho-N-acetylmuramoyl-L-alanyl-D-glutamyl-meso-2,6-diaminopimeloyl-D-alanyl-D-alanine. UDP-N-acetylmuramoyl-L-alanyl-D-glutamyl-6-carboxy-L-lysyl-D-alanyl-D-alanine + di-trans,poly-cis-Undecaprenyl phosphate <=> UMP + Undecaprenyl-diphospho-N-acetylmuramoyl-L-alanyl-D-glutamyl-meso-2,6-diaminopimeloyl-D-alanyl-D-alanine (R05630, EC 2.7.8.13). Catalysed by phospho-N-acetylmuramoyl-pentapeptide-transferase: mraY.
  Undecaprenyl-diphospho-N-acetylmuramoyl-L-alanyl-D-glutamyl-meso-2,6-diaminopimeloyl-D-alanyl-D-alanine => Undecaprenyl-diphospho-N-acetylmuramoyl-(N-acetylglucosamine)-L-alanyl-D-glutamyl-meso-2,6-diaminopimeloyl-D-alanyl-D-alanine. Undecaprenyl-diphospho-N-acetylmuramoyl-L-alanyl-D-glutamyl-meso-2,6-diaminopimeloyl-D-alanyl-D-alanine + UDP-N-acetyl-alpha-D-glucosamine <=> Undecaprenyl-diphospho-N-acetylmuramoyl-(N-acetylglucosamine)-L-alanyl-D-glutamyl-meso-2,6-diaminopimeloyl-D-alanyl-D-alanine + UDP (R05032, EC 2.4.1.227). Catalysed by UDP-N-acetylglucosamine--N-acetylmuramyl-(pentapeptide) pyrophosphoryl-undecaprenol N-acetylglucosamine transferase: murG.
  UDP-N-acetyl-3-(1-carboxyvinyl)-D-glucosamine => UDP-N-acetylmuramate. UDP-N-acetylmuramate + NADP+ <=> UDP-N-acetyl-3-(1-carboxyvinyl)-D-glucosamine + NADPH + H+ (R03192, EC 1.3.1.98). Catalysed by UDP-N-acetylmuramate dehydrogenase: murB.
  D-Alanine <=> D-Alanyl-D-alanine. ATP + 2 D-Alanine <=> ADP + Orthophosphate + D-Alanyl-D-alanine (R01150, EC 6.3.2.4). Catalysed by D-alanine-D-alanine ligase: M3M35_00300.

Other genes on the map
  M3M35_02355: penicillin-binding protein [K08724]
